1-deoxy-D-xylulose 5-phosphate biosynthesis in Gemmobacter megaterium

Class: Metabolic intermediate biosynthesis. Proteins placed by automatic annotation (unreviewed entries).

Sub-pathway: 1-deoxy-D-xylulose 5-phosphate from D-glyceraldehyde 3-phosphate and pyruvate
Step 1 of 1: 1-deoxy-D-xylulose-5-phosphate synthase (EC 2.2.1.7). Genes: dxs (SAMN05421774_101685, A0A1N7KU82)
  D-glyceraldehyde 3-phosphate + pyruvate + H(+) = 1-deoxy-D-xylulose 5-phosphate + CO2 [RHEA:12605]
